Organism: Mus musculus (translated from human by orthology)

Regulation collected from pathway and interaction resources:
- Dkk1 (Dickkopf-related protein 1) inhibits [this gene product] [ACSN, CellChatDB-cofactors; PMID 11448771, 17804805, 22807036]
- Sfrp1 (Secreted frizzled-related protein 1) inhibits (majority of sources) or activates [this gene product] [CancerCellMap, CellChatDB-cofactors, CellPhoneDB, Cui2007, HPRD, NetPath, SIGNOR, SPIKE, SignaLink3, Wang; PMID 11287180, 18988627, 23331499]
- Wif1 (Wnt inhibitory factor 1) inhibits [this gene product] [CellChatDB-cofactors, CellPhoneDB, NetPath, Wang; PMID 15555925, 19755491]
- Esr1 (Estrogen receptor) activates [this gene product] [SPIKE; PMID 20126574]
- Porcn (Protein-serine O-palmitoleoyltransferase porcupine) activates [this gene product] [CellChatDB-cofactors, HPRD, Wang; PMID 10866835]
- Sfrp2 (Secreted frizzled-related protein 2) inhibits [this gene product] [CellChatDB-cofactors, CellPhoneDB, HPRD, NetPath, SPIKE, Wang; PMID 9853965]
- Signalling regulators without a cited paper, each inhibits [this gene product]: Cer1, Sfrp4, Sfrp5 [CellChatDB-cofactors, CellPhoneDB, Wang]; Dkk2, Dkk4, Draxin, Igfbp4, Notum, Serpinf1, Sost, Sostdc1 [CellChatDB-cofactors]; Frzb [CellChatDB-cofactors, CellPhoneDB]
- Signalling regulators without a cited paper, each activates [this gene product]: Gli1, Gli2, Gli3 [Wang]; Rspo1, Rspo2, Rspo3, Rspo4 [CellChatDB-cofactors]
- Wt1 induces transcription of [this gene product] [ExTRI, GEREDB, NTNU.Curated; PMID 12082525, 20161747, 21871842, 22465478]
- Egr1 (Early growth response protein 1) represses transcription of [this gene product] [DoRothEA-A, ExTRI, HTRI, HTRIdb, PAZAR, TRRUST, DoRothEA confidence A; PMID 18281035, 21436631]
- E2f1 (Transcription factor E2F1) induces transcription of [this gene product] [ExTRI, NTNU.Curated; PMID 15964998]
- Esr2 (Estrogen receptor beta) regulates transcription of [this gene product] [PAZAR; PMID 21235772]
- Mta3 (Metastasis-associated protein MTA3) represses transcription of [this gene product] [ExTRI, NTNU.Curated; PMID 17050676]
- Pax2 induces transcription of [this gene product] [ExTRI, NTNU.Curated; PMID 16368682]
- Pax8 (Paired box protein Pax-8) regulates transcription of [this gene product] [ORegAnno; PMID 25270402]
- Runx3 represses transcription of [this gene product] [TRRUST, DoRothEA confidence D; PMID 22171134]
- Sox11 (Transcription factor SOX-11) induces transcription of [this gene product] [ExTRI, NTNU.Curated; PMID 22465478]
- Tcf4 induces transcription of [this gene product] [HOCOMOCO, TRRUST, DoRothEA confidence C; PMID 21436631]
- Transcription factors without a cited paper, each induces transcription of [this gene product]: Pgr [KEGG, KEGG-MEDICUS]
- Binding partners, no direction known: Ddx25 [KEGG]; Thra [KEGG]; Thrb [KEGG]

Target: Wnt4
Identifier: P22724
Protein name: Protein Wnt-4